Naphthalene degradation in unclassified Lachnoclostridium (metagenomic species pangenome msp_0049)
Subsystem of Gut microbiome atlas model msp_0049, a genome-scale metabolic model of unclassified Lachnoclostridium (metagenomic species pangenome msp_0049). It holds 5 reactions.
The model file names no subsystems; reactions are grouped by the subsystem or pathway that their identifiers have in BiGG, VMH, KEGG or MetaCyc, so a group may be only a fragment of its pathway.

- NADH + O2 + 2 H+ + 3-Methylsalicylate -> H2O + NAD + CO2 + 3-Methylcatechol in the cytosol. salicylate,NADH:oxygen oxidoreductase (EC 1.14.13.1), no gene assigned.
- NADH + H+ + 1-Naphthaldehyde -> NAD + 1-Naphthalenemethanol in the cytosol. alcohol:NAD+ oxidoreductase (EC 1.1.1.1), no gene assigned.
- NADH + H+ + 2-Naphthaldehyde -> NAD + (2-Naphthyl)methanol in the cytosol. alcohol:NAD+ oxidoreductase (EC 1.1.1.1), no gene assigned.
- NADH + O2 + 2 H+ + 4-Hydroxymethylsalicylate -> H2O + NAD + CO2 + 4-Hydroxymethylcatechol in the cytosol. salicylate,NADH:oxygen oxidoreductase (EC 1.14.13.1), no gene assigned.
- NADH + O2 + 2 H+ + m-Cresotic acid -> H2O + NAD + CO2 + 4-Methylcatechol in the cytosol. salicylate,NADH:oxygen oxidoreductase (EC 1.14.13.1), no gene assigned.